Organism: Halorientalis pallida. Proteins placed by automatic annotation (unreviewed entries).

Sub-pathway: 5-phospho-alpha-D-ribose 1-diphosphate from D-ribose 5-phosphate (route I)
Step 1 of 1: ribose-phosphate diphosphokinase (EC 2.7.6.1). Genes: prs (EAF64_06300, A0A498KXV2)
  D-ribose 5-phosphate + ATP = 5-phospho-alpha-D-ribose 1-diphosphate + AMP + H(+) [RHEA:15609]

Pathway: 5-phospho-alpha-D-ribose 1-diphosphate biosynthesis (metabolic intermediate biosynthesis) in Halorientalis pallida.
